EMBL GEMs Streptomyces griseoplanus NRRL B 3064: Propanoate metabolism
Organism: Streptomyces griseoplanus NRRL B 3064
3 reactions and 9 genes.
The model file names no subsystems; reactions are grouped by the subsystem or pathway that their identifiers have in BiGG, VMH, KEGG or MetaCyc, so a group may be only a fragment of its pathway.

- ATP + CoA + Propionate (n-C3:0) → AMP + Propanoyl-CoA + Diphosphate in the cytosol. Acetyl-CoA synthase (propionate) (EC 6.2.1.17), encoded by WP_055588006.1 or WP_055590222.1 or WP_079063479.1.
- ATP + Bicarbonate + Propanoyl-CoA → ADP + H+ + (S)-Methylmalonyl-CoA + Phosphate in the cytosol. Propionyl-CoA carboxylase (EC 6.4.1.3), encoded by WP_055589797.1 or (WP_055587928.1 and WP_055589900.1) or (WP_055589900.1 and WP_055589901.1) or (WP_055589901.1 and WP_055590184.1).
- CoA + NAD+ + (S)-Methylmalonate semialdehyde → CO2 + NADH + Propanoyl-CoA in the cytosol. (S)-Methylmalonate semialdehyde:NAD+ oxidoreductase (CoA-propanoylating) (EC 1.2.1.27), encoded by WP_055589851.1.